Gut microbiome atlas model msp_1908: Citrate cycle (TCA cycle)
Organism: unclassified Clostridioides (metagenomic species pangenome msp_1908)
3 reactions.
The model file names no subsystems; reactions are grouped by the subsystem or pathway that their identifiers have in BiGG, VMH, KEGG or MetaCyc, so a group may be only a fragment of its pathway.

1. Pyruvate:carbon-dioxide ligase (ADP-forming) (rxn00250), EC 6.4.1.1
   ATP + Pyruvate + H2CO3 ⇌ ADP + Phosphate + Oxaloacetate + H+  (cytosol)

2. Isocitrate:NAD+ oxidoreductase (decarboxylating) (rxn00505), EC 1.1.1.41, 1.1.1.286
   NAD + Isocitrate → NADH + CO2 + 2-Oxoglutarate  (cytosol)

3. 2-oxoglutarate:ferredoxin oxidoreductase (decarboxylating) (rxn14048), EC 1.2.7.3
   CoA + 2-Oxoglutarate + 2 Oxidizedferredoxin → CO2 + 2 H+ + Succinyl-CoA + 2 Reducedferredoxin  (cytosol)